Pathway: Endocytosis - Harpia harpyja (harpy eagle)
KEGG pathway hhar04144
Organism: Harpia harpyja (harpy eagle) (Eukaryotes > Animals > Birds > Accipitriformes)
Derived from the reference map by orthology, which does not show that the pathway is active here.
Only part of this genome's gene assignments is listed here.
Class: Cellular Processes > Transport and catabolism

## Interactions and regulation (reference wiring, genes placed by orthology)
TGFBR1/TGFBR2/128143742 [TGFBR2] phosphorylates SMAD2/SMAD3.
The complex of SH3KBP1 + SH3GL2 group (SH3GL2, SH3GL1, SH3GL3, SH3GLB1, SH3GLB2) + CBL/CBLB binds EGFR group (EGFR, PDGFRA, FGFR2, FGFR3, FGFR4, IGF1R).
The complex of EPN2/EPN3 + EPS15L1/EPS15 binds EGFR group.
The complex of CLTA group (CLTA, CLTB, CLTCL1, CLTC) + AP2A2 group (AP2A2, AP2B1, AP2M1, AP2S1) binds EHD2.
CBL group (CBL, CBLB, NEDD4, NEDD4L, MDM2, TRAF6, RNF41, ITCH, SMURF1, SMURF2, WWP1) ubiquitinates EGFR group.
DAB2/128136186 [DAB2] binds LDLR.
The complex of GRK7 group (GRK7, GRK3, GRK2, GRK4, GRK5, GRK6, 128150521 [GRK1_7], 128150024 [GRK4_5_6]) + ARRB2/ARRB1 phosphorylates CXCR4/128145145 [CCR5]/128144525 [CXCR2].
RHOA binds IL2RB/IL2RG/128143409 [IL2RA].
SRC phosphorylates CAV1/CAV2/CAV3.
RAB11FIP5/RAB11FIP2/RAB11FIP1 binds RAB11A/RAB11B/128145786 [RAB11A].
VPS45 binds RBSN.
RBSN binds RAB4A.
RAB4A binds RUFY2/RUFY1.
CHMP5 binds VPS4B/VPS4A.
CHMP7 binds CHMP4C.
CHMP4C binds PDCD6IP.
CHMP1A/CHMP1B binds VPS4B/VPS4A and CHMP2A/CHMP2B.
HGS binds STAM2/STAM.
MVB12A/MVB12B binds PDCD6IP.

## Genes
PIP5K1B (128137110): 1-phosphatidylinositol-4-phosphate 5-kinase [K00889; EC 2.7.1.68]
PIP5K1A (128145710): 1-phosphatidylinositol-4-phosphate 5-kinase [K00889; EC 2.7.1.68]
PIP5K1C (128148596): 1-phosphatidylinositol-4-phosphate 5-kinase [K00889; EC 2.7.1.68]
GRK7 (128149293): rhodopsin kinase [K00909; EC 2.7.11.14]
128150521: rhodopsin kinase [K00909; EC 2.7.11.14]
GRK3 (128145694): beta-adrenergic-receptor kinase [K00910; EC 2.7.11.15]
GRK2 (128152805): beta-adrenergic-receptor kinase [K00910; EC 2.7.11.15]
PLD1 (128148875): phospholipase D1/2 [K01115; EC 3.1.4.4]
DNM3 (128147758): dynamin 1/3 [K01528; EC 3.6.5.5]
DNM1 (128154145): dynamin 1/3 [K01528; EC 3.6.5.5]
HRAS (128152841): GTPase HRas [K02833]
TRAF6 (128139466): TNF receptor-associated factor 6 [K03175; EC 2.3.2.27]
HSPA8 (128141567): heat shock 70kDa protein 1/6/8 [K03283]
128145145: C-C chemokine receptor type 5-like [K04180]
CXCR4 (128144499): C-X-C chemokine receptor type 4 [K04189]
PARD3 (128150080): partitioning defective protein 3 [K04237]
EGFR (128145437): epidermal growth factor receptor [K04361; EC 2.7.10.1]
PDGFRA (128138705): platelet-derived growth factor receptor alpha [K04363; EC 2.7.10.1]
128143742: TGF-beta receptor type-2 [K04388; EC 2.7.11.30]
TGFBR2 (128146288): TGF-beta receptor type-2 [K04388; EC 2.7.11.30]
CDC42 (128143769): cell division control protein 42 [K04393]
ARRB2 (128135978): beta-arrestin [K04439]
ARRB1 (128153368): beta-arrestin [K04439]
SMAD2 (128136785): mothers against decapentaplegic homolog 2 [K04500]
RHOA (128136332): Ras homolog gene family, member A [K04513]
CLTA (128137565): clathrin light chain A [K04644]
CLTB (128154912): clathrin light chain B [K04645]
CLTCL1 (128145463): clathrin heavy chain [K04646]
CLTC (128148929): clathrin heavy chain [K04646]
TGFBR1 (128146798): TGF-beta receptor type-1 [K04674; EC 2.7.11.30]
SMURF1 (128134651): E3 ubiquitin ligase SMURF1/2 [K04678; EC 2.3.2.26]
SMURF2 (128151468): E3 ubiquitin ligase SMURF1/2 [K04678; EC 2.3.2.26]
ZFYVE16 (128137410): MAD, mothers against decapentaplegic interacting protein [K04679]
ZFYVE9 (128148586): MAD, mothers against decapentaplegic interacting protein [K04679]
STAM2 (128143898): signal transducing adaptor molecule [K04705]
STAM (128148985): signal transducing adaptor molecule [K04705]
CBL (128141598): E3 ubiquitin-protein ligase CBL [K04707; EC 2.3.2.27]
128144525: C-X-C chemokine receptor type 2 [K05050]
128143409: interleukin 2 receptor alpha [K05068]
IL2RB (128143435): interleukin 2 receptor beta [K05069]
IL2RG (128153926): interleukin 2 receptor gamma [K05070]
IGF1R (128151507): insulin-like growth factor 1 receptor [K05087; EC 2.7.10.1]
FGFR2 (128147096): fibroblast growth factor receptor 2 [K05093; EC 2.7.10.1]
FGFR3 (128138939): fibroblast growth factor receptor 3 [K05094; EC 2.7.10.1]
FGFR4 (128134373): fibroblast growth factor receptor 4 [K05095; EC 2.7.10.1]
ITCH (128143239): E3 ubiquitin-protein ligase Itchy [K05632; EC 2.3.2.26]
WWP1 (128141708): NEDD4-like E3 ubiquitin-protein ligase WWP1 [K05633; EC 2.3.2.26]
SRC (128142793): tyrosine-protein kinase Src [K05704; EC 2.7.10.2]
GIT1 (128148941): G protein-coupled receptor kinase interactor 1 [K05737]
ARPC5 (128148295): actin related protein 2/3 complex, subunit 5 [K05754]
ARPC5L (128154810): actin related protein 2/3 complex, subunit 5 [K05754]
ARPC3 (128145825): actin related protein 2/3 complex, subunit 3 [K05756]
ARPC1A (128134722): actin related protein 2/3 complex, subunit 1A/1B [K05757]
ARPC1B (128134736): actin related protein 2/3 complex, subunit 1A/1B [K05757]
ARPC2 (128143832): actin related protein 2/3 complex, subunit 2 [K05758]
PRKCI (128149308): atypical protein kinase C iota type [K06069; EC 2.7.11.13]
PARD6B (128142071): partitioning defective protein 6 [K06093]
PARD6G (128142433): partitioning defective protein 6 [K06093]
PARD6A (128146162): partitioning defective protein 6 [K06093]
CAV1 (128143204): caveolin 1 [K06278]
TFRC (128148967): (RefSeq) transferrin receptor protein 1 isoform X1 [K06503]
IGF2R (128140652): insulin-like growth factor 2 receptor [K06564]
MDM2 (128135337): E3 ubiquitin-protein ligase Mdm2 [K06643; EC 2.3.2.27]
128135845: class I histocompatibility antigen, F10 alpha chain-like [K06751]
128135847: class I histocompatibility antigen, F10 alpha chain-like isoform X1 [K06751]
128135848: class I histocompatibility antigen, F10 alpha chain-like isoform X1 [K06751]
128135849: class I histocompatibility antigen, F10 alpha chain-like [K06751]
128135850: class I histocompatibility antigen, F10 alpha chain-like isoform X1 [K06751]
128135852: class I histocompatibility antigen, F10 alpha chain-like isoform X1 [K06751]
RAB35 (128145776): Ras-related protein Rab-35 [K07876]
RAB4A (128150002): Ras-related protein Rab-4A [K07879]
RAB5A (128146767): Ras-related protein Rab-5A [K07887]
RAB5B (128152129): Ras-related protein Rab-5B [K07888]
RAB5C (128141016): Ras-related protein Rab-5C [K07889]
RAB22A (128141683): Ras-related protein Rab-22 [K07891]
RAB31 (128142109): Ras-related protein Rab-22 [K07891]
RAB7A (128136946): Ras-related protein Rab-7A [K07897; EC 3.6.5.2]
RAB8A (128147998): Ras-related protein Rab-8A [K07901]
RAB10 (128151723): Ras-related protein Rab-10 [K07903]
128145786: Ras-related protein Rab-11A [K07904]
RAB11A (128150921): Ras-related protein Rab-11A [K07904]
RAB11B (128148640): Ras-related protein Rab-11B [K07905]
ARF1 (128151326): ADP-ribosylation factor 1/2 [K07937]
ARF3 (128152171): ADP-ribosylation factor 3 [K07938]
ARF4 (128137178): ADP-ribosylation factor 4 [K07939]
ARF5 (128143469): ADP-ribosylation factor 5 [K07940]
ARF6 (128140154): ADP-ribosylation factor 6 [K07941]
GRK4 (128138904): G protein-coupled receptor kinase [K08291; EC 2.7.11.16]
GRK5 (128146826): G protein-coupled receptor kinase [K08291; EC 2.7.11.16]
128150024: G protein-coupled receptor kinase [K08291; EC 2.7.11.16]
GRK6 (128154998): G protein-coupled receptor kinase [K08291; EC 2.7.11.16]
DNAJC6 (128148203): DnaJ homolog subfamily C member 6 [K09526]
CAPZA2 (128142906): F-actin-capping protein subunit alpha [K10364]
CAPZA3 (128143054): F-actin-capping protein subunit alpha [K10364]
CAPZA1 (128154476): F-actin-capping protein subunit alpha [K10364]
CAPZB (128144602): F-actin-capping protein subunit beta [K10365]
KIF5C (128144258): kinesin family member 5 (plus-end-directed kinesin ATPase) [K10396; EC 5.6.1.3]
KIF5B (128150034): kinesin family member 5 (plus-end-directed kinesin ATPase) [K10396; EC 5.6.1.3]
128151931: kinesin family member 5 (plus-end-directed kinesin ATPase) [K10396; EC 5.6.1.3]
NEDD4 (128150981): E3 ubiquitin-protein ligase NEDD4 [K10591; EC 2.3.2.26]
SH3GL2 (128136558): endophilin-A [K11247]
SH3GL1 (128147881): endophilin-A [K11247]
SH3GL3 (128151220): endophilin-A [K11247]
SH3GLB1 (128148629): endophilin-B1 [K11248]
AP2A2 (128153146): AP-2 complex subunit alpha [K11824]
AP2B1 (128149636): AP-2 complex subunit beta-1 [K11825]
AP2M1 (128149632): AP-2 complex subunit mu-1 [K11826]
AP2S1 (128138171): AP-2 complex subunit sigma-1 [K11827]
USP8 (128151254): (RefSeq) ubiquitin carboxyl-terminal hydrolase 8 isoform X1 [K11839; EC 3.4.19.12]
STAMBP (128149839): (RefSeq) STAM-binding protein [K11866; EC 3.4.19.12]
RNF41 (128152122): E3 ubiquitin-protein ligase NRDP1 [K11981; EC 2.3.2.27]
HGS (128151409): hepatocyte growth factor-regulated tyrosine kinase substrate [K12182]
VPS28 (128142320): ESCRT-I complex subunit VPS28 [K12184]
VPS37A (128138681): ESCRT-I complex subunit VPS37 [K12185]
VPS37B (128145645): ESCRT-I complex subunit VPS37 [K12185]
VPS37D (128148844): ESCRT-I complex subunit VPS37 [K12185]
VPS37C (128153103): ESCRT-I complex subunit VPS37 [K12185]
MVB12A (128147256): ESCRT-I complex subunit MVB12 [K12186]
MVB12B (128154122): ESCRT-I complex subunit MVB12 [K12186]
SNF8 (128140868): ESCRT-II complex subunit VPS22 [K12188]
VPS25 (128141025): ESCRT-II complex subunit VPS25 [K12189]
VPS36 (128141469): ESCRT-II complex subunit VPS36 [K12190]
CHMP2A (128135791): charged multivesicular body protein 2A [K12191]
CHMP2B (128145059): charged multivesicular body protein 2B [K12192]
CHMP6 (128151213): charged multivesicular body protein 6 [K12195]
VPS4B (128138901): (RefSeq) vacuolar protein sorting-associated protein 4B [K12196]
VPS4A (128146431): (RefSeq) vacuolar protein sorting-associated protein 4A isoform X1 [K12196]
CHMP1A (128145376): charged multivesicular body protein 1 [K12197]
CHMP1B (128153754): charged multivesicular body protein 1 [K12197]
CHMP5 (128142226): charged multivesicular body protein 5 [K12198]
PDCD6IP (128144507): programmed cell death 6-interacting protein [K12200]
EHD2 (128138103): EH domain-containing protein 2 [K12469]
SH3KBP1 (128144879): SH3 domain-containing kinase-binding protein 1 [K12470]
EPN2 (128134554): epsin [K12471]
EPN3 (128151357): epsin [K12471]
EPS15L1 (128147816): epidermal growth factor receptor substrate 15 [K12472]
EPS15 (128147839): epidermal growth factor receptor substrate 15 [K12472]
LDLR (128146874): low-density lipoprotein receptor [K12473]
128136186: disabled homolog 2 [K12475]
DAB2 (128137386): disabled homolog 2 [K12475]
EHD4 (128139582): EH domain-containing protein 4 [K12477]
EEA1 (128135381): early endosome antigen 1 [K12478]
VPS45 (128145495): vacuolar protein sorting-associated protein 45 [K12479]
RABEP1 (128148733): Rab GTPase-binding effector protein 1 [K12480]
RBSN (128137076): rabenosyn-5 [K12481]
RUFY2 (128146721): RUN and FYVE domain-containing protein 1/2 [K12482]
RUFY1 (128155104): RUN and FYVE domain-containing protein 1/2 [K12482]
RAB11FIP5 (128139008): Rab11 family-interacting protein 1/2/5 [K12484]
RAB11FIP2 (128147065): Rab11 family-interacting protein 1/2/5 [K12484]
RAB11FIP1 (128150153): Rab11 family-interacting protein 1/2/5 [K12484]
RAB11FIP3 (128134755): Rab11 family-interacting protein 3/4 [K12485]
RAB11FIP4 (128150919): Rab11 family-interacting protein 3/4 [K12485]
SMAP1 (128139421): stromal membrane-associated protein [K12486]
SMAP2 (128152730): stromal membrane-associated protein [K12486]
GIT2 (128145479): G protein-coupled receptor kinase interactor 2 [K12487]
ASAP1 (128141970): Arf-GAP with SH3 domain, ANK repeat and PH domain-containing protein [K12488]
128151031: Arf-GAP with SH3 domain, ANK repeat and PH domain-containing protein [K12488]
ASAP2 (128151780): Arf-GAP with SH3 domain, ANK repeat and PH domain-containing protein [K12488]
ASAP3 (128152811): Arf-GAP with SH3 domain, ANK repeat and PH domain-containing protein [K12488]
ACAP3 (128143830): Arf-GAP with coiled-coil, ANK repeat and PH domain-containing protein [K12489]
ACAP2 (128148709): Arf-GAP with coiled-coil, ANK repeat and PH domain-containing protein [K12489]
ARAP3 (128155007): Arf-GAP with Rho-GAP domain, ANK repeat and PH domain-containing protein 3 [K12490]
AGAP1 (128143695): Arf-GAP with GTPase, ANK repeat and PH domain-containing protein 1/3/4/5/6/9/11 [K12491]
AGAP3 (128152002): Arf-GAP with GTPase, ANK repeat and PH domain-containing protein 1/3/4/5/6/9/11 [K12491]
ARFGAP1 (128141015): ADP-ribosylation factor GTPase-activating protein 1 [K12492]
ARFGAP2 (128139517): ADP-ribosylation factor GTPase-activating protein 2/3 [K12493]
ARFGAP3 (128143013): ADP-ribosylation factor GTPase-activating protein 2/3 [K12493]
PSD3 (128136606): PH and SEC7 domain-containing protein [K12494]
PSD (128146808): PH and SEC7 domain-containing protein [K12494]
PSD2 (128155064): PH and SEC7 domain-containing protein [K12494]
IQSEC1 (128136749): IQ motif and SEC7 domain-containing protein [K12495]
IQSEC2 (128137976): IQ motif and SEC7 domain-containing protein [K12495]
IQSEC3 (128143253): IQ motif and SEC7 domain-containing protein [K12495]
BIN1 (128143890): amphiphysin [K12562]
AMPH (128145689): amphiphysin [K12562]
CAV2 (128143286): caveolin 2 [K12958]
CAV3 (128136983): caveolin 3 [K12959]
NEDD4L (128137607): E3 ubiquitin-protein ligase NEDD4-like [K13305; EC 2.3.2.26]
128153373: LOW QUALITY PROTEIN: folate receptor gamma-like [K13649]
128153427: folate receptor alpha-like [K13649]
CHMP7 (128150403): charged multivesicular body protein 7 [K15053]
ACTR2 (128140453): actin-related protein 2 [K17260]
128136207: sorting nexin-1/2 [K17917]
SNX2 (128137275): sorting nexin-1/2 [K17917]
SNX1 (128151121): sorting nexin-1/2 [K17917]
SNX3 (128139252): sorting nexin-3/12 [K17918]
SNX12 (128153903): sorting nexin-3/12 [K17918]
SNX4 (128144197): sorting nexin-4 [K17919]
ARAP1 (128153370): Arf-GAP with Rho-GAP domain, ANK repeat and PH domain-containing protein 1 [K18439]
ARAP2 (128138791): Arf-GAP with Rho-GAP domain, ANK repeat and PH domain-containing protein 2 [K18440]
CYTH3 (128135019): cytohesin [K18441]
CYTH4 (128143397): cytohesin [K18441]
CYTH1 (128150866): cytohesin [K18441]
ARFGEF1 (128141720): brefeldin A-inhibited guanine nucleotide-exchange protein [K18442]
ARFGEF2 (128142282): brefeldin A-inhibited guanine nucleotide-exchange protein [K18442]
GBF1 (128146807): Golgi-specific brefeldin A-resistance guanine nucleotide exchange factor 1 [K18443]
WASHC1 (128142650): WASH complex subunit 1 [K18461]
128147370: WASH complex subunit 2 [K18462]
WASHC3 (128143144): WASH complex subunit 3 [K18463]
WASHC5 (128141908): WASH complex subunit 5 [K18464]
WASHC4 (128143560): WASH complex subunit 4 [K18465]
VPS26B (128141556): vacuolar protein sorting-associated protein 26A/B [K18466]
VPS26A (128146817): vacuolar protein sorting-associated protein 26A/B [K18466]
VPS29 (128146023): vacuolar protein sorting-associated protein 29 [K18467]
128146483: vacuolar protein sorting-associated protein 29 [K18467]
VPS35 (128146076): vacuolar protein sorting-associated protein 35 [K18468]
ACTR3 (128143897): actin-related protein 3 [K18584]
ACTR3B (128150618): actin-related protein 3 [K18584]
PRKCZ (128143719): atypical protein kinase C zeta type [K18952; EC 2.7.11.13]
SPART (128153292): spartin [K19366]
SPG21 (128151160): maspardin [K19367]
ZFYVE27 (128147188): protrudin [K19368]
WIPF2 (128140953): WAS/WASL-interacting protein [K19475]
WIPF1 (128143833): WAS/WASL-interacting protein [K19475]
WIPF3 (128147015): WAS/WASL-interacting protein [K19475]
IST1 (128146229): vacuolar protein sorting-associated protein IST1 [K19476]
SH3GLB2 (128154719): endophilin-B2 [K21269]
CBLB (128144966): E3 ubiquitin-protein ligase CBL-B [K22517; EC 2.3.2.27]
DNM2 (128146873): dynamin 2 [K23484; EC 3.6.5.5]
SMAD3 (128151544): mothers against decapentaplegic homolog 3 [K23605]
WASL (128142873): neural Wiskott-Aldrich syndrome protein [K23612]
CHMP4C (128141899): (RefSeq) charged multivesicular body protein 4c [K24782]
